GDP-mannose biosynthesis

Organism: Zea mays CML228
Source: MaizeGDB_E2P2_CML228 E2P2 pathway table (computationally predicted pathway/genome database)

Identifier: PWY-5659
Pathway class: GDP-sugar Biosynthesis
Linked pathways: GDP-α-D-mannose -> GDP-L-fucose biosynthesis I (from GDP-D-mannose)
Evidence in the reference record: experimental

Summary (from the reference record of this pathway):
General Information: Most of the carbon fixed by higher plants is used in the the synthesis of the cell wall. In addition, smaller amounts are also incorporated into a variety of glycosylated molecules, such as glycoproteins, proteoglycans and glycolipids. The enzymes involved in the synthesis of these molecules are known as glycosyltransferases, which utilize nucleoside 5'-diphospho-sugars (also known as or NTP-sugars, sugar nucleotides or nucleotide sugars) as donor substrates. Two of the major points of synthesis of NTP-sugars are the synthesis of UDP-D-glucose and GDP-α-D-mannose, from which most other NTP-sugars are derived. GDP-α-D-mannose is synthesized from α-D-mannose 1-phosphate and GTP by a GDP-mannose pyrophosphorylase. GDP-mannose is a precursor for a number of other GDP-sugars including GDP-L-fucose and GDP-β-L-galactose, the latter being involved in ascorbic acid (vitamin C) biosynthesis (see L-ascorbate biosynthesis I (L-galactose pathway)). Furthermore, GDP-mannose is important for the addition of mannose residues to cell wall molecules [PMID 11226227], as well as a precursor of GDP-fucose (see GDP-L-fucose biosynthesis I (from GDP-D-mannose)), which is used to add fucose residues [PMID 10373113, 11226227].

Steps:
1. α-D-glucose 6-phosphate <=> β-D-fructofuranose 6-phosphate (EC 5.3.1.9; PGLUCISOM-RXN)
   enzyme: glucose-6-phosphate isomerase, encoded by Zm00022ab059710, Zm00022ab101900, Zm00022ab229860, Zm00022ab321400
2. β-D-fructofuranose 6-phosphate <=> D-mannopyranose 6-phosphate (EC 5.3.1.8; MANNPISOM-RXN)
   enzyme: mannose-6-phosphate isomerase, encoded by Zm00022ab127080, Zm00022ab168940, Zm00022ab341090
3. D-mannopyranose 6-phosphate => α-D-mannose 1-phosphate (EC 5.4.2.8; PHOSMANMUT-RXN)
   enzyme: phosphomannomutase, encoded by Zm00022ab066340, Zm00022ab311830, Zm00022ab314520
4. H+ + α-D-mannose 1-phosphate + GTP => GDP-α-D-mannose + diphosphate (EC 2.7.7.13; 2.7.7.13-RXN)
   enzyme: mannose-1-phosphate guanylyltransferase, encoded by Zm00022ab007330, Zm00022ab011980, Zm00022ab149370, Zm00022ab373340, Zm00022ab405970

Genes (15): Zm00022ab059710, Zm00022ab101900, Zm00022ab229860, Zm00022ab321400, Zm00022ab127080, Zm00022ab168940, Zm00022ab341090, Zm00022ab066340, Zm00022ab311830, Zm00022ab314520, Zm00022ab007330, Zm00022ab011980, Zm00022ab149370, Zm00022ab373340, Zm00022ab405970
